Coenzyme metabolism > phylloquinone biosynthesis > salvage phytyl-diphosphate biosynthesis > phytyl-phosphate kinase (VTE6)
Panicum hallii, MapMan bin assignment (PLAZA 5.0)

Identifier: 7.14.1.1
Parent bin: Coenzyme metabolism > phylloquinone biosynthesis > salvage phytyl-diphosphate biosynthesis

Genes assigned to this bin (1):
- Pahal.5G173100
